AGORA2 Streptococcus salivarius DSM 20560: Cell wall biosynthesis
Organism: Streptococcus salivarius DSM 20560
47 reactions and 21 genes.

reaction | equation | compartment | EC | gene rule | PMID
CDPGLYCGPT: CDP-glycerol polyglycerophosphate glycerophosphotransferase | N-Acetyl-beta-D-mannosaminyl-1,4-N-acetyl-D- glucosaminyldiphosphoundecaprenol + 45 CDPglycerol <-> 45 CMP + 45 H+ + Prenol-45n teichoic acid | cytosol | - | - | -
ALAPGPL: D-alanine-polyphosphoribitol ligase | 45 D-alanine + 45 ATP + Prenol-45n teichoic acid -> 45 AMP + 45 H2O + 45 Diphosphate + Prenol-45n teichoic acid-alanine substituted | cytosol | - | BUB10_RS00990 and BUB10_RS00985 and BUB10_RS00975 and BUB10_RS00980 | -
TECAAE: Teichoic acid D-alanine substituted export | Peptidoglycan polymer (n-1 subunits) + Prenol-45n teichoic acid-alanine substituted <-> glycerol teichoic acid (n=45), linked, D-ala substituted + Undecaprenyl phosphate | cytosol | - | - | -
ACGAMT: UDP-N-acetylglucosamine:undecaprenylphosphate N-acetylglucosamine -1-phosphate transferase | UDP-N-acetyl-alpha-D-glucosamine(2-) + Undecaprenyl phosphate -> UMP + Undecaprenyl diphospho N-acetyl-glucosamine | cytosol | 2.7.8.33 | BUB10_RS08260 | -
TECA4S: Minor teichoic acid synthesis (n=30) | H2O + 30 UDP-N-acetyl-D-galactosamine(2-) + 30 UDPglucose <-> minor teichoic acid (acetylgalactosamine glucose phosphate, n=30) + 30 UDP + 30 UMP | cytosol | - | - | -
PAPPT2: phospho-N-acetylmuramoyl-pentapeptide-transferase (gamma-glutamate) | UDP-N-acetylmuramoyl-L-alanyl-gamma-D-glutamyl-L-lysyl-D-alanyl-D-alanine + Undecaprenyl phosphate -> Undecaprenyl-diphospho-N-acetylmuramoyl-L-alanyl-gamma-D-glutamyl-L-lysyl-D-alanyl-D-alanine + UMP | cytosol | 2.7.8.13 | BUB10_RS03420 | -
UAGPT2: UDP-N-acetylglucosamine-N-acetylmuramyl-(pentapeptide)pyrophosphoryl-undecaprenol N-acetylglucosamine transferase | Undecaprenyl-diphospho-N-acetylmuramoyl-L-alanyl-gamma-D-glutamyl-L-lysyl-D-alanyl-D-alanine + UDP-N-acetyl-alpha-D-glucosamine(2-) -> H+ + Undecaprenyl-diphospho-N-acetylmuramoyl-(N-acetylglucosamine)-L-alanyl-gamma-D-glutamyl-L-lysyl-D-alanyl-D-alanine + UDP | cytosol | 2.4.1.227 | BUB10_RS09585 | -
GLNSP2: glutamine synthetase (uaaGgla) | ATP + Ammonium + Undecaprenyl-diphospho-N-acetylmuramoyl-(N-acetylglucosamine)-L-alanyl-gamma-D-glutamyl-L-lysyl-D-alanyl-D-alanine -> ADP + H+ + phosphate + Undecaprenyl-diphospho-N-acetylmuramoyl-(N-acetylglucosamine)-L-alanyl-D-isoglutaminyl-L-lysyl-D-alanyl-D-alanine | cytosol | 6.3.1.2 | BUB10_RS03010 | -
PAPPT3: phospho-N-acetylmuramoyl-pentapeptide-transferase (meso-2,6-diaminopimelate) | Undecaprenyl phosphate + UDP-N-acetylmuramoyl-L-alanyl-D-glutamyl-meso-2,6-diaminopimeloyl-D-alanyl-D-alanine -> Undecaprenyl-diphospho-N-acetylmuramoyl-L-alanyl-D-glutamyl-meso-2,6-diaminopimeloyl-D-alanyl-D-alanine + UMP | cytosol | 2.7.8.13 | BUB10_RS03420 | -
UAGPT3: UDP-N-acetylglucosamine-N-acetylmuramyl-(pentapeptide)pyrophosphoryl-undecaprenol N-acetylglucosamine transferase | UDP-N-acetyl-alpha-D-glucosamine(2-) + Undecaprenyl-diphospho-N-acetylmuramoyl-L-alanyl-D-glutamyl-meso-2,6-diaminopimeloyl-D-alanyl-D-alanine -> H+ + Undecaprenyl-diphospho-N-acetylmuramoyl-(N-acetylglucosamine)-L-ala-D-glu-meso-2,6-diaminopimeloyl-D-ala-D-ala + UDP | cytosol | 2.4.1.227 | BUB10_RS09585 | -
GLNSP3: glutamine synthetase (uaagmda) | ATP + Ammonium + Undecaprenyl-diphospho-N-acetylmuramoyl-(N-acetylglucosamine)-L-ala-D-glu-meso-2,6-diaminopimeloyl-D-ala-D-ala -> ADP + H+ + phosphate + Undecaprenyl-diphospho-N-acetylmuramoyl-(N-acetylglucosamine)-L-alanyl-D-glutaminyl-meso-2,6-diaminopimeloyl-D-alanyl-D-alanine | cytosol | 6.3.1.2 | BUB10_RS03010 | -
PEPGLY: Peptidoglycan subunit synthesis | Peptidoglycan polymer (n-1 subunits) + H+ + Undecaprenyl-diphospho-N-acetylmuramoyl-(N-acetylglucosamine)-L-ala-D-glu-meso-2,6-diaminopimeloyl-D-ala-D-ala -> Peptidoglycan polymer (n subunits) + CO2 + Undecaprenyl diphosphate | cytosol | - | BUB10_RS08100 or BUB10_RS07145 or BUB10_RS07995 | -
UDCPDP: undecaprenyl-diphosphatase | H2O + Undecaprenyl diphosphate -> H+ + phosphate + Undecaprenyl phosphate | cytosol | 3.6.1.27 | BUB10_RS08275 | -
TECAGE: Teichoic acid glucose substituted export | Peptidoglycan polymer (n-1 subunits) + Prenol-45n teichoic acid-glucose substituted <-> glycerol teichoic acid (n=45), linked, glucose substituted + Undecaprenyl phosphate | cytosol | - | - | -
TECAUE: Teichoic acid unsubstituted export | Peptidoglycan polymer (n-1 subunits) + Prenol-45n teichoic acid <-> glycerol teichoic acid (n=45), linked, unsubstituted + Undecaprenyl phosphate | cytosol | - | - | -
PGPGT: Polyglycerol-phosphate alpha-glucosyltransferase | Prenol-45n teichoic acid + 45 UDPglucose <-> 45 H+ + Prenol-45n teichoic acid-glucose substituted + 45 UDP | cytosol | - | - | -
G1PACT: glucosamine-1-phosphate N-acetyltransferase | Acetyl-CoA + D-Glucosamine 1-phosphate -> N-Acetyl-D-glucosamine 1-phosphate + CoA + H+ | cytosol | 2.3.1.157 | BUB10_RS05875 and BUB10_RS05875 | -
GLNSP1: glutamine synthetase (uaaAgld) | ATP + Ammonium + Undecaprenyl-diphospho-N-acetylmuramoyl-(N-acetylglucosamine)-L-alanyl-D-glutamyl-L-lysyl-D-alanyl-D-alanine -> ADP + H+ + phosphate + Undecaprenyl-diphospho-N-acetylmuramoyl-(N-acetylglucosamine)-L-alanyl-D-glutaminyl-L-lysyl-D-alanyl-D-alanine | cytosol | 6.3.1.2 | BUB10_RS03010 | -
HDG3PACT: Hexadecanoyl(palmitoyl)-glycerol-3-phosphate O-acyltransferase | Glycerol 3-phosphate + fa6coa,Iso-C16:0 CoA Isohexadecanoyl-CoA <-> 1-hexadecanoyl-sn-glycerol 3-phosphate + CoA | cytosol | - | BUB10_RS05755 and BUB10_RS09905 | -
PGAMT: phosphoglucosamine mutase | D-Glucosamine 1-phosphate <-> D-Glucosamine 6-phosphate | cytosol | 5.4.2.10 | BUB10_RS02785 | -
SGAT: Stearoyl-glycerol-3-phosphate O-acyltransferase | Glycerol 3-phosphate + Stearoyl-CoA (n-C18:0CoA) -> 1-octadecanoyl-sn-glycerol 3-phosphate + CoA | cytosol | - | BUB10_RS09905 and BUB10_RS05755 | -
TDG3PACT: Tetradecanoyl-CoA(myristoyl)-glycerol-3-phosphate O-acyltransferase | Glycerol 3-phosphate + Tetradecanoyl-CoA (n-C14:0CoA) <-> 1-tetradecanoyl-sn-glycerol 3-phosphate + CoA | cytosol | - | BUB10_RS05755 and BUB10_RS09905 | -
TDPDRE: DTDP-4-Dehydrorhamnose 3, 5-Epimerase | dTDP-4-dehydro-6-deoxy-alpha-D-glucose(2-) -> dTDP-4-dehydro-6-deoxy-L-mannose(2-) | cytosol | 5.1.3.13 | BUB10_RS02745 | -
TECA3S140: Myristoyl-lipoteichoic acid synthesis n=24 unlinked D-alanine substituted | 24 D-alanine + 24 ATP + Myristoyllipoteichoic acid (n=24), linked, unsubstituted -> 24 AMP + 24 H2O + Myristoyllipoteichoic acid (n=24), linked, D-alanine substituted + 24 Diphosphate | cytosol | - | BUB10_RS00990 | -
TECA3S160: Palmitoyl-lipoteichoic acid synthesis n=24 unlinked D-alanine substituted | 24 D-alanine + 24 ATP + Palmitoyllipoteichoic acid (n=24), linked, unsubstituted -> 24 AMP + 24 H2O + Palmitoyllipoteichoic acid (n=24), linked, D-alanine substituted + 24 Diphosphate | cytosol | - | BUB10_RS00990 | -
TECA3S180: Stearoyl-lipoteichoic acid synthesis n=24 unlinked D-alanine substituted | 24 D-alanine + 24 ATP + Stearoyllipoteichoic acid (n=24), linked, unsubstituted -> 24 AMP + 24 H2O + 24 Diphosphate + Stearoyllipoteichoic acid (n=24), linked, D-alanine substituted | cytosol | - | BUB10_RS00990 | -
TECA3SAI15: Anteisopentadecanoyl-lipoteichoic acid synthesis n=24 unlinked D-alanine substituted | Anteisopentadecanoyllipoteichoic acid (n=24), linked, unsubstituted + 24 D-alanine + 24 ATP -> Anteisopentadecanoyllipoteichoic acid (n=24), linked, D-alanine substituted + 24 AMP + 24 H2O + 24 Diphosphate | cytosol | - | BUB10_RS00990 | -
TECA3SAI17: Anteisoheptadecanoyl-lipoteichoic acid synthesis n=24 unlinked D-alanine substituted | Anteisoheptadecanoyllipoteichoic acid (n=24), linked, unsubstituted + 24 D-alanine + 24 ATP -> Anteisoheptadecanoyllipoteichoic acid (n=24), linked, D-alanine substituted + 24 AMP + 24 H2O + 24 Diphosphate | cytosol | - | BUB10_RS00990 | -
TECA3SI14: Isotetradecanoyl-lipoteichoic acid synthesis n=24 unlinked D-alanine substituted | 24 D-alanine + 24 ATP + Isotetradecanoyllipoteichoic acid (n=24), linked, unsubstituted -> 24 AMP + 24 H2O + Isotetradecanoyllipoteichoic acid (n=24), linked, D-alanine substituted + 24 Diphosphate | cytosol | - | BUB10_RS00990 | -
TECA3SI15: Isopentadecanoyl-lipoteichoic acid synthesis n=24 unlinked D-alanine substituted | 24 D-alanine + 24 ATP + Isopentadecanoyllipoteichoic acid (n=24), linked, unsubstituted -> 24 AMP + 24 H2O + Isopentadecanoyllipoteichoic acid (n=24), linked, D-alanine substituted + 24 Diphosphate | cytosol | - | BUB10_RS00990 | -
TECA3SI16: Isohexadecanoyl-lipoteichoic acid synthesis n=24 unlinked D-alanine substituted | 24 D-alanine + 24 ATP + Isohexadecanoyllipoteichoic acid (n=24), linked, unsubstituted -> 24 AMP + 24 H2O + Isohexadecanoyllipoteichoic acid (n=24), linked, D-alanine substituted + 24 Diphosphate | cytosol | - | BUB10_RS00990 | -
TECA3SI17: Isoheptadecanoyl-lipoteichoic acid synthesis n=24 unlinked D-alanine substituted | 24 D-alanine + 24 ATP + Isoheptadecanoyllipoteichoic acid (n=24), linked, unsubstituted -> 24 AMP + 24 H2O + Isoheptadecanoyllipoteichoic acid (n=24), linked, D-alanine substituted + 24 Diphosphate | cytosol | - | BUB10_RS00990 | -
TECA5S140: myristoyl-lipoteichoic acid synthesis (n=24), linked, N-acetylglucosamine substituted | Myristoyllipoteichoic acid (n=24), linked, unsubstituted + 24 UDP-N-acetyl-alpha-D-glucosamine(2-) <-> 24 H+ + Myristoyllipoteichoic acid (n=24), linked, N-acetyl-D-glucosamine + 24 UDP | cytosol | 2.7.8.- | BUB10_RS08260 | -
TECA5S160: palmitoyl-lipoteichoic acid synthesis (n=24), linked, N-acetylglucosamine substituted | Palmitoyllipoteichoic acid (n=24), linked, unsubstituted + 24 UDP-N-acetyl-alpha-D-glucosamine(2-) <-> 24 H+ + Palmitoyllipoteichoic acid (n=24), linked, N-acetyl-D-glucosamine + 24 UDP | cytosol | 2.7.8.- | BUB10_RS08260 | -
TECA5S180: stearoyl-lipoteichoic acid synthesis (n=24), linked, N-acetylglucosamine substituted | Stearoyllipoteichoic acid (n=24), linked, unsubstituted + 24 UDP-N-acetyl-alpha-D-glucosamine(2-) <-> 24 H+ + Stearoyllipoteichoic acid (n=24), linked, N-acetyl-D-glucosamine + 24 UDP | cytosol | 2.7.8.- | BUB10_RS08260 | -
TECA5SAI15: anteisopentadecanoyl-lipoteichoic acid synthesis (n=24), linked, N-acetylglucosamine substituted | Anteisopentadecanoyllipoteichoic acid (n=24), linked, unsubstituted + 24 UDP-N-acetyl-alpha-D-glucosamine(2-) <-> Anteisopentadecanoyllipoteichoic acid (n=24), linked, N-acetyl-D-glucosamine + 24 H+ + 24 UDP | cytosol | 2.7.8.- | BUB10_RS08260 | -
TECA5SAI17: anteisoheptadecanoyl-lipoteichoic acid synthesis (n=24), linked, N-acetylglucosamine substituted | Anteisoheptadecanoyllipoteichoic acid (n=24), linked, unsubstituted + 24 UDP-N-acetyl-alpha-D-glucosamine(2-) <-> Anteisoheptadecanoyllipoteichoic acid (n=24), linked, N-acetyl-D-glucosamine + 24 H+ + 24 UDP | cytosol | 2.7.8.- | BUB10_RS08260 | -
TECA5SI14: isotetradecanoyl-lipoteichoic acid synthesis (n=24), linked, N-acetylglucosamine substituted | Isotetradecanoyllipoteichoic acid (n=24), linked, unsubstituted + 24 UDP-N-acetyl-alpha-D-glucosamine(2-) <-> 24 H+ + Isotetradecanoyllipoteichoic acid (n=24), linked, N-acetyl-D-glucosamine + 24 UDP | cytosol | 2.7.8.- | BUB10_RS08260 | -
TECA5SI15: isopentadecanoyl-lipoteichoic acid synthesis (n=24), linked, N-acetylglucosamine substituted | Isopentadecanoyllipoteichoic acid (n=24), linked, unsubstituted + 24 UDP-N-acetyl-alpha-D-glucosamine(2-) <-> 24 H+ + Isopentadecanoyllipoteichoic acid (n=24), linked, N-acetyl-D-glucosamine + 24 UDP | cytosol | 2.7.8.- | BUB10_RS08260 | -
TECA5SI16: isohexadecanoyl-lipoteichoic acid synthesis (n=24), linked, N-acetylglucosamine substituted | Isohexadecanoyllipoteichoic acid (n=24), linked, unsubstituted + 24 UDP-N-acetyl-alpha-D-glucosamine(2-) <-> 24 H+ + Isohexadecanoyllipoteichoic acid (n=24), linked, N-acetyl-D-glucosamine + 24 UDP | cytosol | 2.7.8.- | BUB10_RS08260 | -
TECA5SI17: isoheptadecanoyl-lipoteichoic acid synthesis (n=24), linked, N-acetylglucosamine substituted | Isoheptadecanoyllipoteichoic acid (n=24), linked, unsubstituted + 24 UDP-N-acetyl-alpha-D-glucosamine(2-) <-> 24 H+ + Isoheptadecanoyllipoteichoic acid (n=24), linked, N-acetyl-D-glucosamine + 24 UDP | cytosol | 2.7.8.- | BUB10_RS08260 | -
UAPGR: UDP-N-acetylenolpyruvoylglucosamine reductase | H+ + NADPH + UDP-N-acetyl-3-O-(1-carboxyvinyl)-D-glucosamine -> NADP+ + UDP-N-acetylmuramate | cytosol | 1.1.1.158 | BUB10_RS04275 | -
UAMAS: UDP-N-acetylmuramoyl-L-alanine synthetase | L-alanine + ATP + UDP-N-acetylmuramate -> ADP + H+ + phosphate + UDP-N-acetylmuramoyl-L-alanine | cytosol | 6.3.2.8 | BUB10_RS07950 | -
UAMAGS: UDP-N-acetylmuramoyl-L-alanyl-D-glutamate synthetase | ATP + D-Glutamate + UDP-N-acetylmuramoyl-L-alanine -> ADP + H+ + phosphate + UDP-N-acetylmuramoyl-L-alanyl-D-glutamate | cytosol | 6.3.2.9 | BUB10_RS09580 | -
UAAGDS: UDP-N-acetylmuramoyl-L-alanyl-D-glutamyl-meso-2,6-diaminopimelate synthetase | meso-2,6-Diaminoheptanedioate + ATP + UDP-N-acetylmuramoyl-L-alanyl-D-glutamate -> ADP + H+ + phosphate + UDP-N-acetylmuramoyl-L-alanyl-D-gamma-glutamyl-meso-2,6-diaminopimelate | cytosol | 6.3.2.13 | - | -
UGMDDS: UDP-N-acetylmuramoyl-L-alanyl-D-glutamyl-meso-2,6-diaminopimeloyl-D-alanyl-D-alanine synthetase | D-Alanyl-D-alanine + ATP + UDP-N-acetylmuramoyl-L-alanyl-D-gamma-glutamyl-meso-2,6-diaminopimelate -> ADP + H+ + phosphate + UDP-N-acetylmuramoyl-L-alanyl-D-glutamyl-meso-2,6-diaminopimeloyl-D-alanyl-D-alanine | cytosol | 6.3.2.15 | - | -
UDCPDPS: Undecaprenyl diphosphate synthase | Farnesyl diphosphate + 8 Isopentenyl diphosphate -> 8 Diphosphate + Undecaprenyl diphosphate | cytosol | 2.5.1.31 | BUB10_RS08160 | -

Genes: BUB10_RS08260, BUB10_RS00990, BUB10_RS00985, BUB10_RS00975, BUB10_RS00980, BUB10_RS05875, BUB10_RS03010, BUB10_RS05755, BUB10_RS09905, BUB10_RS03420, BUB10_RS08100, BUB10_RS07145, BUB10_RS07995, BUB10_RS02785, BUB10_RS02745, BUB10_RS09585, BUB10_RS09580, BUB10_RS07950, BUB10_RS04275, BUB10_RS08275, BUB10_RS08160